Organism: Pseudonaja textilis. Proteins placed by automatic annotation (unreviewed entries).

Sub-pathway: (N(omega)-L-arginino)succinate from L-aspartate and L-citrulline
Step 1 of 1: argininosuccinate synthase (EC 6.3.4.5). Genes: ASS1 (A0A670ZFH5)
  L-citrulline + L-aspartate + ATP = 2-(N(omega)-L-arginino)succinate + AMP + diphosphate + H(+) [RHEA:10932]

Sub-pathway: L-ornithine and urea from L-arginine
Step 1 of 1: arginase (EC 3.5.3.1). Genes: ARG2 (A0A670Z0U7)
  L-arginine + H2O = urea + L-ornithine [RHEA:20569]

Pathway: urea cycle (nitrogen metabolism) in Pseudonaja textilis.
